Carbohydrate metabolism > sucrose metabolism > synthesis > cytosolic UDP-glucose pyrophosphorylase
Cyanidioschyzon merolae, MapMan bin assignment (Mercator4 X4, Ensembl Plants 39)

Identifier: 3.1.2.6
Parent bin: Carbohydrate metabolism > sucrose metabolism > synthesis

Genes assigned to this bin (1):
- CYME_CMS159C (UTP--glucose-1-phosphate uridylyltransferase)
